Organism: Mus musculus
Source: Rat Genome Database disease ontology annotations
Evidence codes: ISO sequence orthology

Genes annotated directly (1):
- Gemin4 (gem nuclear organelle associated protein 4): ISO from OMIM; ISO from ClinVar PMID:25741868

Disease: neurodevelopmental disorder with microcephaly, cataracts, and renal abnormalities
An autosomal recessive intellectual developmental disorder that is characterized by global developmental delay, microcephaly, cataracts, and renal abnormalities and that has material basis in homozygous mutation of the GEMIN4 gene on chromosome 17p13.
Identifier: DOID:0081263
Synonyms: GEMIN4-RELATED CONDITION; NEDMCR; NEDMCR syndrome
Parent terms: is a autosomal recessive intellectual developmental disorder; is a microcephaly; is a kidney disease; is a cataract
